Brucella abortus B4

Carbohydrate-active enzymes of this genome, by CAZy family (locus or protein name [GenBank protein]).
Taxonomy ID: 235
Lineage: cellular organisms; Bacteria; Pseudomonadati; Pseudomonadota; Alphaproteobacteria; Hyphomicrobiales; Brucellaceae; Brucella/Ochrobactrum group; Brucella; Brucella melitensis group
Glycoside Hydrolases (GH) in 21 proteins; GlycosylTransferases (GT) in 27 proteins; Carbohydrate Esterases (CE) in 3 proteins; Carbohydrate-Binding Modules (CBM) in 2 proteins

GH3 (1): C1A46_04555 [AUS57088.1]
GH23 (4): C1A46_00345 [AUS56356.1]; C1A46_07725 [AUS57627.1]; C1A46_03385 [AUS56878.1]; C1A46_07370 [AUS57569.1]
GH25 (2): C1A46_07390 [AUS57573.1]; C1A46_14735 [AUS58985.1]
GH26 (1): C1A46_14440 [AUS58932.1]
GH73 (1): C1A46_01320 [AUS56520.1]
GH102 (1): C1A46_10490 [AUS58104.1]
GH103 (4): C1A46_11380 [AUS58417.1]; C1A46_09240 [AUS57889.1]; C1A46_07395 [AUS57574.1]; C1A46_00165 [AUS56323.1]
GH108 (2): C1A46_05095 [AUS57175.1]; C1A46_04435 [AUS57066.1]
GHnc (3): C1A46_16495 [AUS59276.1]; C1A46_06225 [AUS57366.1]; C1A46_11375 [AUS58416.1]
GT2 (5): C1A46_01695 [AUS56581.1]; C1A46_04835 [AUS57137.1]; C1A46_14455 [AUS58935.1]; C1A46_11690 [AUS58472.1]; C1A46_11550 [AUS58447.1]
GT4 (5): C1A46_02880 [AUS56788.1]; C1A46_04075 (fragment) [AUS57000.1]; C1A46_07675 [AUS57619.1]; C1A46_02830 [AUS56781.1]; C1A46_05085 [AUS57173.1]
GT19 (1): C1A46_05960 [AUS57319.1]
GT25 (2): C1A46_08175 [AUS57709.1]; C1A46_01815 [AUS56604.1]
GT25+GT121 (1): C1A46_03265 [AUS56857.1]
GT26 (1): C1A46_11540 (fragment) [AUS58445.1]
GT28 (1): C1A46_07310 (MurG) [AUS57558.1]
GT30 (1): C1A46_12075 [AUS58536.1]
GT32 (1): C1A46_05785 (fragment) [AUS57287.1]
GT51 (4): C1A46_03110 [AUS56829.1]; C1A46_00605 [AUS56397.1]; C1A46_04745 [AUS57122.1]; C1A46_09005 [AUS57852.1]
GT84+GH189+GH94 (1): C1A46_00575 [AUS56392.1]
GT119 (1): C1A46_07315 (FtsW) [AUS57559.1]
GTnc (2): C1A46_05080 [AUS57172.1]; C1A46_02135 (fragment) [AUS56660.1]
CE4 (1): C1A46_01945 [AUS56626.1]
CE9 (1): C1A46_12635 (NagA) [AUS58637.1]
CE11 (1): C1A46_07275 [AUS57551.1]
CBM50 (2): C1A46_02385 [AUS56705.1]; C1A46_04605 [AUS57097.1]